A KEGG organism pathway
Organism: Pectobacterium polaris (Prokaryotes > Bacteria > Enterobacteria > Pectobacterium)
Derived from the reference map by orthology, which does not show that the pathway is active here.
Only part of this genome's gene assignments is listed here.

Reaction sequence 1:
Step 1: L-Glutamate => L-Glutamyl-tRNA(Glu). tRNA(Glu) + L-Glutamate + ATP <=> L-Glutamyl-tRNA(Glu) + Diphosphate + AMP (R05578, EC 6.1.1.17). Catalysed by glutamyl-tRNA synthetase: BJK05_10630.
Step 2: L-Glutamyl-tRNA(Glu) => (S)-4-Amino-5-oxopentanoate. L-Glutamyl-tRNA(Glu) + NADPH + H+ <=> (S)-4-Amino-5-oxopentanoate + tRNA(Glu) + NADP+ (R04109, EC 1.2.1.70). Catalysed by glutamyl-tRNA reductase: BJK05_05545.
Step 3: (S)-4-Amino-5-oxopentanoate => 5-Aminolevulinate. 5-Aminolevulinate <=> (S)-4-Amino-5-oxopentanoate (R02272, EC 5.4.3.8). Catalysed by glutamate-1-semialdehyde 2,1-aminomutase: BJK05_10730.
Step 4: 5-Aminolevulinate => Porphobilinogen. 2 5-Aminolevulinate <=> Porphobilinogen + 2 H2O (R00036, EC 4.2.1.24). Catalysed by porphobilinogen synthase: BJK05_17540.
Step 5: Porphobilinogen => Hydroxymethylbilane. 4 Porphobilinogen + H2O <=> Hydroxymethylbilane + 4 Ammonia (R00084, EC 2.5.1.61). Catalysed by hydroxymethylbilane synthase: BJK05_14910.
Step 6: Hydroxymethylbilane => Uroporphyrinogen III. Hydroxymethylbilane <=> Uroporphyrinogen III + H2O (R03165, EC 4.2.1.75). Catalysed by uroporphyrinogen-III synthase: BJK05_14915.
Step 7: Uroporphyrinogen III => Coproporphyrinogen III. Uroporphyrinogen III <=> Coproporphyrinogen III + 4 CO2 (R03197, EC 4.1.1.37). Catalysed by uroporphyrinogen decarboxylase: BJK05_17755.
Step 8: Coproporphyrinogen III => Protoporphyrinogen IX. Coproporphyrinogen III + Oxygen <=> Protoporphyrinogen IX + 2 CO2 + 2 H2O (R03220, EC 1.3.3.3). Catalysed by coproporphyrinogen III oxidase: BJK05_20765. Alternatively: Coproporphyrinogen III + 2 S-Adenosyl-L-methionine <=> Protoporphyrinogen IX + 2 CO2 + 2 L-Methionine + 2 5'-Deoxyadenosine (R06895, EC 1.3.98.3). Catalysed by oxygen-independent coproporphyrinogen III oxidase: BJK05_16645.
Step 9: Protoporphyrinogen IX => Protoporphyrin. Protoporphyrinogen IX + 3 Quinone <=> Protoporphyrin + 3 Hydroquinone (R09489, EC 1.3.5.3). Catalysed by menaquinone-dependent protoporphyrinogen oxidase: BJK05_17585.
Step 10: Protoporphyrin => Heme. Protoporphyrin + Fe2+ <=> Heme + 2 H+ (R00310, EC 4.98.1.1). Catalysed by protoporphyrin/coproporphyrin ferrochelatase: BJK05_00635.

Reaction sequence 2:
Step 1: L-Glutamyl-tRNA(Glu) => (S)-4-Amino-5-oxopentanoate. Reaction R04109 (BJK05_05545), as in step 2 of reaction sequence 1.
Step 2: (S)-4-Amino-5-oxopentanoate => 5-Aminolevulinate. Reaction R02272 (BJK05_10730), as in step 3 of reaction sequence 1.
Step 3: 5-Aminolevulinate => Porphobilinogen. Reaction R00036 (BJK05_17540), as in step 4 of reaction sequence 1.
Step 4: Porphobilinogen => Hydroxymethylbilane. Reaction R00084 (BJK05_14910), as in step 5 of reaction sequence 1.
Step 5: Hydroxymethylbilane => Uroporphyrinogen III. Reaction R03165 (BJK05_14915), as in step 6 of reaction sequence 1.
Step 6: Uroporphyrinogen III => Precorrin 2. 2 S-Adenosyl-L-methionine + Uroporphyrinogen III <=> 2 S-Adenosyl-L-homocysteine + Precorrin 2 (R03194, EC 2.1.1.107). Catalysed by uroporphyrin-III C-methyltransferase / precorrin-2 dehydrogenase / sirohydrochlorin ferrochelatase: BJK05_11805, BJK05_14375; uroporphyrin-III C-methyltransferase: BJK05_08885; uroporphyrin-III C-methyltransferase: BJK05_14920.
Step 7: Precorrin 2 => Sirohydrochlorin. Precorrin 2 + NAD+ <=> Sirohydrochlorin + NADH + H+ (R03947, EC 1.3.1.76). Catalysed by uroporphyrin-III C-methyltransferase / precorrin-2 dehydrogenase / sirohydrochlorin ferrochelatase: BJK05_11805, BJK05_14375.
Step 8: Sirohydrochlorin => Siroheme. Siroheme + 2 H+ <=> Fe2+ + Sirohydrochlorin (R02864, EC 4.99.1.4). Catalysed by uroporphyrin-III C-methyltransferase / precorrin-2 dehydrogenase / sirohydrochlorin ferrochelatase: BJK05_11805, BJK05_14375.

Further reactions:
* Cob(II)yrinate a,c diamide => Adenosyl cobyrinate a,c diamide. 2 ATP + 2 Cob(II)yrinate a,c diamide + [Reduced NADPH---hemoprotein reductase] <=> 2 Triphosphate + 2 Adenosyl cobyrinate a,c diamide + [Oxidized NADPH---hemoprotein reductase] (R12184, EC 2.5.1.17). Catalysed by cob(I)alamin adenosyltransferase: BJK05_05080.
* Coproporphyrin III => Fe-coproporphyrin III. Fe-coproporphyrin III + 2 H+ <=> Coproporphyrin III + Fe2+ (R11329, EC 4.99.1.9). Catalysed by protoporphyrin/coproporphyrin ferrochelatase: BJK05_00635.
* Cob(I)yrinate a,c diamide => Adenosyl cobyrinate a,c diamide. Cob(I)yrinate a,c diamide + ATP <=> Adenosyl cobyrinate a,c diamide + Triphosphate (R05220, EC 2.5.1.17). Catalysed by cob(I)alamin adenosyltransferase: BJK05_05080.
* Uroporphyrinogen I => Coproporphyrinogen I. Uroporphyrinogen I <=> Coproporphyrinogen I + 4 CO2 (R04972, EC 4.1.1.37). Catalysed by uroporphyrinogen decarboxylase: BJK05_17755.
* Fe2+ => Fe3+. Oxygen + 4 Fe2+ + 4 H+ <=> 4 Fe3+ + 2 H2O (R00078, EC 1.16.3.1). Catalysed by bacterioferritin: BJK05_14120.
* Heme => Heme O. Heme + H2O + trans,trans-Farnesyl diphosphate <=> Heme O + Diphosphate (R07411, EC 2.5.1.141). Catalysed by heme o synthase: BJK05_00420.
* Cob(I)alamin => Cobamide coenzyme. ATP + Cob(I)alamin <=> Triphosphate + Cobamide coenzyme (R01492, EC 2.5.1.17). Catalysed by cob(I)alamin adenosyltransferase: BJK05_05080.
* Cobinamide => Adenosyl cobinamide. ATP + Cobinamide <=> Triphosphate + Adenosyl cobinamide (R07268, EC 2.5.1.17). Catalysed by cob(I)alamin adenosyltransferase: BJK05_05080.

Name of this pathway: Porphyrin metabolism - Pectobacterium polaris
KEGG pathway ppoa00860
Class: Metabolism > Metabolism of cofactors and vitamins

Modules complete in this genome:
* Heme biosynthesis, plants and bacteria, glutamate => heme (M00121)
* Siroheme biosynthesis, glutamyl-tRNA => siroheme (M00846)
